AGORA2 Bacteroides acidifaciens ERR2221208: Lipopolysaccharide biosynthesis
Organism: Bacteroides acidifaciens ERR2221208
30 reactions and 10 genes.

1. 3-deoxy-D-manno-octulosonic-acid 8-phosphate synthease, reversible (KDOPSr), EC 2.5.1.55
   D-Arabinose 5-phosphate + Water + Phosphoenolpyruvate <=> 3-Deoxy-D-manno-octulosonate 8-phosphate + hydrogenphosphate  (cytosol)
   Genes: ERR2221208.contigs.RAST.CDS.3139

2. 3-deoxy-manno-octulosonate-8-phosphatase (KDOPP), EC 3.1.3.45
   Water + 3-Deoxy-D-manno-octulosonate 8-phosphate => 3-Deoxy-D-manno-2-octulosonate + hydrogenphosphate  (cytosol)
   Genes: ERR2221208.contigs.RAST.CDS.768

3. 3-deoxy-manno-octulosonate cytidylyltransferase (KDOCT2), EC 2.7.7.38
   CTP + 3-Deoxy-D-manno-2-octulosonate => CMP-3-deoxy-D-manno-octulosonate + Diphosphate  (cytosol)
   Genes: ERR2221208.contigs.RAST.CDS.2254

4. 3-deoxy-D-manno-octulosonic acid transferase (CDOSKT), EC 2.4.99.13
   CMP-3-deoxy-D-manno-octulosonate + KDO-lipid IV(A) <=> CMP + proton + KDO(2)-lipid IV(A)  (cytosol)
   Genes: ERR2221208.contigs.RAST.CDS.974

5. Endotoxin Synthesis (lauroyl transferase) (EDTXS1), EC 2.3.1.-
   Dodecanoyl-ACP (n-C12:0ACP) + KDO(2)-lipid IV(A) => acyl carrier protein + KDO(2)-lipid IV(A) with laurate  (cytosol)
   Genes: ERR2221208.contigs.RAST.CDS.3282

6. Endotoxin Synthesis (myristoyl transferase) (EDTXS2), EC 2.3.1.-
   KDO(2)-lipid IV(A) with laurate + Myristoyl-ACP (n-C14:0ACP) => acyl carrier protein + KDO(2)-lipid (A)  (cytosol)

7. heptosyltransferase I (LPS core synthesis) (HEPT1), EC 2.4.1.-
   ADP-L-glycero-D-manno-heptose + KDO(2)-lipid (A) => ADP + proton + heptosyl-kdo2-lipidA  (cytosol)

8. heptosyltransferase II (LPS core synthesis) (HEPT2), EC 2.4.1.-
   ADP-L-glycero-D-manno-heptose + heptosyl-kdo2-lipidA => ADP + proton + heptosyl-heptosyl-kdo2-lipidA  (cytosol)

9. LPS heptose kinase I (LPS core synthesis) (HEPK1), EC 2.7.1.166
   ATP + heptosyl-heptosyl-kdo2-lipidA => ADP + proton + phospho-heptosyl-heptosyl-kdo2-lipidA  (cytosol)

10. heptosyltransferase III (LPS core synthesis) (HEPT3), EC 2.4.1.-
   ADP-L-glycero-D-manno-heptose + phospho-heptosyl-heptosyl-kdo2-lipidA => ADP + proton + heptosyl-phospho-heptosyl-heptosyl-kdo2-lipidA  (cytosol)

11. LPS heptose kinase II (LPS core synthesis) (HEPK2), EC 2.7.1.167
   ATP + heptosyl-phospho-heptosyl-heptosyl-kdo2-lipidA => ADP + proton + phospho-heptosyl-phospho-heptosyl-heptosyl-kdo2-lipidA  (cytosol)

12. 3-deoxy-D-manno-octulosonic acid transferase III (LPS core biosynthesis) (MOAT3C), EC 2.4.99.12
   CMP-3-deoxy-D-manno-octulosonate + phospho-heptosyl-phospho-heptosyl-heptosyl-kdo2-lipidA => CMP + proton + kdo-phospho-heptosyl-phospho-heptosyl-heptosyl-kdo2-lipidA  (cytosol)

13. rhamnosyltransferase I (LPS core biosynthesis) (RHAT1), EC 2.4.1.-
   dTDP-L-rhamnose + kdo-phospho-heptosyl-phospho-heptosyl-heptosyl-kdo2-lipidA => dTDP + proton + inner core oligosaccharide lipid A (E coli)  (cytosol)

14. glucosyltransferase I (LPS core synthesis) (GLCTR1), EC 2.4.1.-
   inner core oligosaccharide lipid A (E coli) + UDPglucose => glucosyl-inner core oligosaccharide lipid A + proton + UDP  (cytosol)

15. galactosyltransferase I (LPS core synthesis) (GALT1), EC 2.4.1.-
   glucosyl-inner core oligosaccharide lipid A + UDPglucose => galactosyl-glucosyl-inner core oligosaccharide lipid A + proton + UDP  (cytosol)

16. glucosyltransferase II (LPS core synthesis) (GLCTR2), EC 2.4.1.-
   galactosyl-glucosyl-inner core oligosaccharide lipid A + UDPglucose => glucosyl-galactosyl-glucosyl-inner core oligosaccharide lipid A + proton + UDP  (cytosol)

17. glucosyltransferase III (LPS core synthesis) (GLCTR3), EC 2.4.1.-
   glucosyl-galactosyl-glucosyl-inner core oligosaccharide lipid A + UDPglucose => glucosyl-glucosyl-galactosyl-glucosyl-inner core oligosaccharide lipid A + proton + UDP  (cytosol)

18. heptosyltransferase IV (LPS core synthesis) (HEPT4), EC 2.4.1.56
   ADP-L-glycero-D-manno-heptose + glucosyl-glucosyl-galactosyl-glucosyl-inner core oligosaccharide lipid A => ADP + core oligosaccharide lipid A + proton  (cytosol)

19. 3-deoxy-D-manno-octulosonic acid transferase (MOAT), EC 2.4.99.12
   CMP-3-deoxy-D-manno-octulosonate + 2,3,23-Tetrakis(beta-hydroxymyristoyl)-D-glucosaminyl-1,6-beta-D-glucosamine 1,4-bisphosphate => CMP + proton + KDO-lipid IV(A)  (cytosol)
   Genes: ERR2221208.contigs.RAST.CDS.974

20. sedoheptulose 7-phosphate isomerase (reversible) (S7PIr), EC 5.3.1.-
   Sedoheptulose 7-phosphate <=> D-Glycero-D-manno-heptose 7-phosphate  (cytosol)

21. D-glycero-D-manno-heptose 7-phosphate kinase (GMHEPK), EC 2.7.1.167, 2.7.7.70
   ATP + D-Glycero-D-manno-heptose 7-phosphate => ADP + D-Glycero-D-manno-heptose 1,7-bisphosphate + proton  (cytosol)

22. D-glycero-D-manno-heptose 1,7-bisphosphate phosphatase (GMHEPPA), EC 3.1.3.82, 3.1.3.83
   D-Glycero-D-manno-heptose 1,7-bisphosphate + Water => D-Glycero-D-manno-heptose 1-phosphate + hydrogenphosphate  (cytosol)

23. D-glycero-D-manno-hepose 1-phosphate adenyltransferase (GMHEPAT), EC 2.7.1.167, 2.7.7.70
   ATP + D-Glycero-D-manno-heptose 1-phosphate + proton => ADP-D-glycero-D-manno-heptose + Diphosphate  (cytosol)

24. ADP-D-glycero-D-manno-heptose epimerase (AGMHE), EC 5.1.3.20
   ADP-D-glycero-D-manno-heptose => ADP-L-glycero-D-manno-heptose  (cytosol)

25. dTDP-4-dehydrorhamnose reductase, reversible (TDPDRRr), EC 1.1.1.133
   dTDP-4-dehydro-6-deoxy-L-mannose(2-) + proton + Nicotinamide adenine dinucleotide phosphate - reduced <=> dTDP-L-rhamnose + Nicotinamide adenine dinucleotide phosphate  (cytosol)
   Genes: ERR2221208.contigs.RAST.CDS.2502

26. UDP-3-O-acetylglucosamine deacetylase (UHGADA), EC 3.5.1.108
   Water + UDP-3-O-(3-hydroxytetradecanoyl)-N-acetylglucosamine => Acetate + UDP-3-O-(3-hydroxytetradecanoyl)-D-glucosamine  (cytosol)

27. UDP-3-O-(3-hydroxymyristoyl)glucosamine acyltransferase (U23GAAT), EC 2.3.1.191
   (R)-3-Hydroxytetradecanoyl-[acyl-carrier protein] + UDP-3-O-(3-hydroxytetradecanoyl)-D-glucosamine => acyl carrier protein + proton + UDP-2,3-bis(3-hydroxytetradecanoyl)glucosamine  (cytosol)
   Genes: ERR2221208.contigs.RAST.CDS.1457

28. Lipid A disaccaride synthase (LPADSS), EC 2.4.1.182
   2,3-Bis(3-hydroxytetradecanoyl)-beta-D-glucosaminyl 1-phosphate + UDP-2,3-bis(3-hydroxytetradecanoyl)glucosamine => proton + Lipid A Disaccharide + UDP  (cytosol)
   Genes: ERR2221208.contigs.RAST.CDS.948

29. Tetraacyldisaccharide 4kinase (TDSK), EC 2.7.1.130
   ATP + Lipid A Disaccharide => ADP + proton + 2,3,23-Tetrakis(beta-hydroxymyristoyl)-D-glucosaminyl-1,6-beta-D-glucosamine 1,4-bisphosphate  (cytosol)
   Genes: ERR2221208.contigs.RAST.CDS.1351

30. UDP-sugar hydrolase (USHD), EC 3.6.1.45
   Water + UDP-2,3-bis(3-hydroxytetradecanoyl)glucosamine => 2 proton + 2,3-Bis(3-hydroxytetradecanoyl)-beta-D-glucosaminyl 1-phosphate + UMP  (cytosol)
   Genes: ERR2221208.contigs.RAST.CDS.4094